Organism: Spirodela polyrhiza
Source: MapMan bin assignment (PLAZA 5.0)

Genes assigned to this bin (2):
- Spipo15G0039400
- Spipo15G0039300

MapMan bin: Cell cycle organisation > germline development > embryogenesis > regulatory factor (GEX1)
Identifier: 13.7.4.1
Parent bin: Cell cycle organisation > germline development > embryogenesis
